DIBOA-glucoside biosynthesis

Organism: Quercus lobata
Source: ValleyoakCyc enzyme list, placed on PMN pathways by enzyme name (computationally predicted pathway/genome database)

Steps:
1. (1S,2R)-1-C-(indol-3-yl)glycerol 3-phosphate => indole + D-glyceraldehyde 3-phosphate (EC 4.1.2.8; RXN0-2381)
   enzyme: indoleglycerol phosphate aldolase, encoded by QL12P042634
2. indole + dioxygen + a reduced [NADPH-hemoprotein reductase] => indolin-2-one + an oxidized [NADPH-hemoprotein reductase] + H2O (EC 1.14.14.153; RXN-6681)
   no enzyme is linked to this step in the database
3. indolin-2-one + dioxygen + a reduced [NADPH-hemoprotein reductase] => 3-hydroxyindolin-2-one + an oxidized [NADPH-hemoprotein reductase] + H2O (EC 1.14.14.157; RXN-6682)
   no enzyme is linked to this step in the database
4. 3-hydroxyindolin-2-one + dioxygen + a reduced [NADPH-hemoprotein reductase] => HBOA + an oxidized [NADPH-hemoprotein reductase] + H2O (EC 1.14.14.109; RXN-6683)
   no enzyme is linked to this step in the database
5. HBOA + dioxygen + a reduced [NADPH-hemoprotein reductase] => DIBOA + an oxidized [NADPH-hemoprotein reductase] + H2O + H+ (EC 1.14.14.110; RXN-6684)
   no enzyme is linked to this step in the database
6. UDP-α-D-glucose + DIBOA => DIBOA-β-D-glucoside + UDP (EC 2.4.1.202; RXN-7021)
   no enzyme is linked to this step in the database

Genes (1): TSA1

Identifier: PWY-6949
Synonyms: DIBOA biosynthesis; DIBOA-Glc biosynthesis
Pathway class: Phytoalexin Biosynthesis
Linked pathways: DIMBOA-glucoside biosynthesis
Expected taxonomic range: Magnoliopsida
Expected taxonomic range: Magnoliopsida
References: PMID 11556781, 10385992, 12620350, 9235894, 18192444, 19577780, 10804466, 12239364

Summary (from the reference record of this pathway):
General Background Benzoxazinoids were identified in the early 1960s as secondary metabolites of the grasses (including the major agricultural crops maize (Zea mays), wheat (Triticum aestivum), and rye (Secale cereale)) that function as natural pesticides and exhibit allelopathic properties [PMID 10804466]. Benzoxazinoids are synthesized in two subfamilies of the Poaceae and sporadically in single species of the dicots [PMID 19577780]. They play an important role in defense against pests such as insects, pathogenic fungi and bacteria. The most common benzoxazinoids are DIBOA and DIMBOA. Since the aglycone benzoxazinoids are autotoxic, they are stored in glucosylated forms that have reduced chemical reactivity [PMID 10804466]. The glucosides are stored in the vacuoles [PMID 12239364]. This allows the plants to store the toxic compounds in anticipation of pathogen attacks, prompting the suggestion to name these compounds "phytoanticipins". About This Pathway The synthesis of benzoxazinoids starts with the cleavage of indole-3-glycerol phosphate (an intermediate in tryptophan biosynthesis) to form indole. Indole is a volatile compound and can be used, in conjunction with several terpenoids, to form cocktails of volatile products that are used in parasitic defense [PMID 11556781]. However, indole can be directed to the pathway described here, where is it converted into benzoxazinoids by a series of cytochrome P450-dependent monooxygenases. In successive reactions catalyzed by Bx2, Bx3, Bx4 and Bx5 four oxygen atoms are introduced into the indole moiety, producing DIBOA, whichis glucosylated by the enzymes Bx8 and Bx9, forming DIBOA-β-D-glucoside. DIBOA is the main benzoxazinoid in barley. Some plants, like maize, continue by modifying DIBOA-β-D-glucoside into DIMBOA-β-D-glucoside. This is described in pathway DIMBOA-glucoside biosynthesis.
